# Homologous recombination - Enterobacteriaceae endosymbiont of Plateumaris pusilla
KEGG pathway eep03440
Organism: Enterobacteriaceae endosymbiont of Plateumaris pusilla (Prokaryotes > Bacteria > Enterobacteria > unclassified Enterobacteriaceae)
Projected from a reference pathway through KEGG orthologs, so not all of it need apply to this organism.
Class: Genetic Information Processing > Replication and repair

[Genes]
  ssb (GJT83_00145): single-stranded DNA-binding protein [K03111]
  recA (GJT83_00170): recombinase RecA [K03553]
  recB (GJT83_02225): exodeoxyribonuclease V subunit beta [K03582; EC 3.1.11.5]
  GJT83_02230: hypothetical protein [K03583; EC 3.1.11.5]
  recD (GJT83_02220): exodeoxyribonuclease V subunit alpha [K03581; EC 3.1.11.5]
  dnaE (GJT83_01190): DNA polymerase III subunit alpha [K02337; EC 2.7.7.7]
  GJT83_02345: DNA polymerase III subunit beta [K02338; EC 2.7.7.7]
  dnaX (GJT83_01820): DNA polymerase III subunit gamma/tau [K02343; EC 2.7.7.7]
  holA (GJT83_01590): DNA polymerase III subunit delta [K02340; EC 2.7.7.7]
  GJT83_00460: hypothetical protein [K02341; EC 2.7.7.7]
  dnaQ (GJT83_00670): DNA polymerase III subunit epsilon [K02342; EC 2.7.7.7]
  priA (GJT83_02125): primosomal protein N' [K04066; EC 5.6.2.4]
